L-serine biosynthesis in Virgibacillus chiguensis

Class: Amino-acid biosynthesis. Proteins placed by automatic annotation (unreviewed entries).

Sub-pathway: L-serine from 3-phospho-D-glycerate
Step 1 of 3: phosphoglycerate dehydrogenase (EC 1.1.1.95); 2-oxoglutarate reductase (EC 1.1.1.399). Genes: SAMN05421807_10373 (A0A1M5PHR0)
  (2R)-3-phosphoglycerate + NAD(+) = 3-phosphooxypyruvate + NADH + H(+) [RHEA:12641]
  (R)-2-hydroxyglutarate + NAD(+) = 2-oxoglutarate + NADH + H(+) [RHEA:49612]
